Cholesterol metabolism in Eolophus roseicapilla

Class: Steroid metabolism. Proteins placed by automatic annotation (unreviewed entries).

Member: glucosylceramidase (EC 3.2.1.45); galactosylceramidase (EC 3.2.1.46). Genes: Gba_3 (EOLROS_R03320, A0A851Y018)
  a beta-D-glucosyl-(1<->1')-N-acylsphing-4-enine + H2O = an N-acylsphing-4-enine + D-glucose [RHEA:13269]
  a beta-D-glucosyl-(1<->1')-N-acylsphing-4-enine + cholesterol = cholesteryl 3-beta-D-glucoside + an N-acylsphing-4-enine [RHEA:58264]
  a beta-D-galactosyl-(1<->1')-N-acylsphing-4-enine + H2O = D-galactose + an N-acylsphing-4-enine [RHEA:14297]
  a beta-D-galactosyl-(1<->1')-N-acylsphing-4-enine + cholesterol = cholesteryl 3-beta-D-galactoside + an N-acylsphing-4-enine [RHEA:70235]
  beta-D-glucosyl-N-(9Z-octadecenoyl)-sphing-4E-enine + cholesterol = N-(9Z-octadecenoyl)-sphing-4-enine + cholesteryl 3-beta-D-glucoside [RHEA:58324]
  1-(beta-D-galactosyl)-N-dodecanoylsphing-4-enine + cholesterol = cholesteryl 3-beta-D-galactoside + N-dodecanoylsphing-4-enine [RHEA:70255]
  cholesteryl 3-beta-D-glucoside + H2O = cholesterol + D-glucose [RHEA:11956]
  beta-D-glucosyl-N-octanoylsphing-4E-enine + cholesterol = N-octanoylsphing-4-enine + cholesteryl 3-beta-D-glucoside [RHEA:70303]
  beta-D-glucosyl-(1<->1')-N-(15Z-tetracosenoyl)-sphing-4-enine + cholesterol = N-(15Z-tetracosenoyl)-sphing-4-enine + cholesteryl 3-beta-D-glucoside [RHEA:70315]
  beta-D-glucosyl-N-dodecanoylsphing-4-enine + cholesterol = N-dodecanoylsphing-4-enine + cholesteryl 3-beta-D-glucoside [RHEA:70307]
  beta-D-xylosyl-(1<->1')-N-(9Z-octadecenoyl)-sphing-4-enine + cholesterol = cholesteryl 3-beta-D-xyloside + N-(9Z-octadecenoyl)-sphing-4-enine [RHEA:70251]
  a beta-D-xylosyl-(1<->1')-N-acylsphing-4-enine + cholesterol = cholesteryl 3-beta-D-xyloside + an N-acylsphing-4-enine [RHEA:70239]
  beta-D-glucosyl-(1<->1)-N-octadecanoylsphing-4-enine + cholesterol = cholesteryl 3-beta-D-glucoside + N-octadecanoylsphing-4-enine [RHEA:70311]
Member: galactosylceramidase (EC 3.2.1.46); glucosylceramidase (EC 3.2.1.45). Genes: Gba_1 (EOLROS_R03318, A0A851XWL4)
  a beta-D-galactosyl-(1<->1')-N-acylsphing-4-enine + H2O = D-galactose + an N-acylsphing-4-enine [RHEA:14297]
  cholesteryl 3-beta-D-glucoside + H2O = cholesterol + D-glucose [RHEA:11956]
  beta-D-glucosyl-N-(9Z-octadecenoyl)-sphing-4E-enine + cholesterol = N-(9Z-octadecenoyl)-sphing-4-enine + cholesteryl 3-beta-D-glucoside [RHEA:58324]
  a beta-D-galactosyl-(1<->1')-N-acylsphing-4-enine + cholesterol = cholesteryl 3-beta-D-galactoside + an N-acylsphing-4-enine [RHEA:70235]
  a beta-D-glucosyl-(1<->1')-N-acylsphing-4-enine + H2O = an N-acylsphing-4-enine + D-glucose [RHEA:13269]
  a beta-D-glucosyl-(1<->1')-N-acylsphing-4-enine + cholesterol = cholesteryl 3-beta-D-glucoside + an N-acylsphing-4-enine [RHEA:58264]
  1-(beta-D-galactosyl)-N-dodecanoylsphing-4-enine + cholesterol = cholesteryl 3-beta-D-galactoside + N-dodecanoylsphing-4-enine [RHEA:70255]
  beta-D-glucosyl-N-dodecanoylsphing-4-enine + cholesterol = N-dodecanoylsphing-4-enine + cholesteryl 3-beta-D-glucoside [RHEA:70307]
  a beta-D-xylosyl-(1<->1')-N-acylsphing-4-enine + cholesterol = cholesteryl 3-beta-D-xyloside + an N-acylsphing-4-enine [RHEA:70239]
  beta-D-glucosyl-N-octanoylsphing-4E-enine + cholesterol = N-octanoylsphing-4-enine + cholesteryl 3-beta-D-glucoside [RHEA:70303]
  beta-D-glucosyl-(1<->1')-N-(15Z-tetracosenoyl)-sphing-4-enine + cholesterol = N-(15Z-tetracosenoyl)-sphing-4-enine + cholesteryl 3-beta-D-glucoside [RHEA:70315]
  beta-D-xylosyl-(1<->1')-N-(9Z-octadecenoyl)-sphing-4-enine + cholesterol = cholesteryl 3-beta-D-xyloside + N-(9Z-octadecenoyl)-sphing-4-enine [RHEA:70251]
  beta-D-glucosyl-(1<->1)-N-octadecanoylsphing-4-enine + cholesterol = cholesteryl 3-beta-D-glucoside + N-octadecanoylsphing-4-enine [RHEA:70311]
Member: galactosylceramidase (EC 3.2.1.46); glucosylceramidase (EC 3.2.1.45). Genes: Gba_2 (EOLROS_R03319, A0A851Y290)
  a beta-D-galactosyl-(1<->1')-N-acylsphing-4-enine + H2O = D-galactose + an N-acylsphing-4-enine [RHEA:14297]
  cholesteryl 3-beta-D-glucoside + H2O = cholesterol + D-glucose [RHEA:11956]
  a beta-D-galactosyl-(1<->1')-N-acylsphing-4-enine + cholesterol = cholesteryl 3-beta-D-galactoside + an N-acylsphing-4-enine [RHEA:70235]
  1-(beta-D-galactosyl)-N-dodecanoylsphing-4-enine + cholesterol = cholesteryl 3-beta-D-galactoside + N-dodecanoylsphing-4-enine [RHEA:70255]
  beta-D-glucosyl-N-(9Z-octadecenoyl)-sphing-4E-enine + cholesterol = N-(9Z-octadecenoyl)-sphing-4-enine + cholesteryl 3-beta-D-glucoside [RHEA:58324]
  a beta-D-glucosyl-(1<->1')-N-acylsphing-4-enine + H2O = an N-acylsphing-4-enine + D-glucose [RHEA:13269]
  a beta-D-glucosyl-(1<->1')-N-acylsphing-4-enine + cholesterol = cholesteryl 3-beta-D-glucoside + an N-acylsphing-4-enine [RHEA:58264]
  beta-D-glucosyl-N-octanoylsphing-4E-enine + cholesterol = N-octanoylsphing-4-enine + cholesteryl 3-beta-D-glucoside [RHEA:70303]
  beta-D-glucosyl-(1<->1')-N-(15Z-tetracosenoyl)-sphing-4-enine + cholesterol = N-(15Z-tetracosenoyl)-sphing-4-enine + cholesteryl 3-beta-D-glucoside [RHEA:70315]
  a beta-D-xylosyl-(1<->1')-N-acylsphing-4-enine + cholesterol = cholesteryl 3-beta-D-xyloside + an N-acylsphing-4-enine [RHEA:70239]
  beta-D-xylosyl-(1<->1')-N-(9Z-octadecenoyl)-sphing-4-enine + cholesterol = cholesteryl 3-beta-D-xyloside + N-(9Z-octadecenoyl)-sphing-4-enine [RHEA:70251]
  beta-D-glucosyl-N-dodecanoylsphing-4-enine + cholesterol = N-dodecanoylsphing-4-enine + cholesteryl 3-beta-D-glucoside [RHEA:70307]
  beta-D-glucosyl-(1<->1)-N-octadecanoylsphing-4-enine + cholesterol = cholesteryl 3-beta-D-glucoside + N-octadecanoylsphing-4-enine [RHEA:70311]
Member: adrenodoxin-NADP(+) reductase (EC 1.18.1.6). Genes: Fdxr (EOLROS_R11835, A0A851XKZ2)
  2 reduced [adrenodoxin] + NADP(+) + H(+) = 2 oxidized [adrenodoxin] + NADPH [RHEA:42312]
Member: galactosylceramidase (EC 3.2.1.46); glucosylceramidase (EC 3.2.1.45). Genes: Gba_0 (EOLROS_R03314, A0A851YB76)
  beta-D-glucosyl-N-(9Z-octadecenoyl)-sphing-4E-enine + cholesterol = N-(9Z-octadecenoyl)-sphing-4-enine + cholesteryl 3-beta-D-glucoside [RHEA:58324]
  cholesteryl 3-beta-D-glucoside + H2O = cholesterol + D-glucose [RHEA:11956]
  a beta-D-galactosyl-(1<->1')-N-acylsphing-4-enine + H2O = D-galactose + an N-acylsphing-4-enine [RHEA:14297]
  a beta-D-glucosyl-(1<->1')-N-acylsphing-4-enine + cholesterol = cholesteryl 3-beta-D-glucoside + an N-acylsphing-4-enine [RHEA:58264]
  1-(beta-D-galactosyl)-N-dodecanoylsphing-4-enine + cholesterol = cholesteryl 3-beta-D-galactoside + N-dodecanoylsphing-4-enine [RHEA:70255]
  a beta-D-glucosyl-(1<->1')-N-acylsphing-4-enine + H2O = an N-acylsphing-4-enine + D-glucose [RHEA:13269]
  a beta-D-galactosyl-(1<->1')-N-acylsphing-4-enine + cholesterol = cholesteryl 3-beta-D-galactoside + an N-acylsphing-4-enine [RHEA:70235]
  beta-D-glucosyl-N-octanoylsphing-4E-enine + cholesterol = N-octanoylsphing-4-enine + cholesteryl 3-beta-D-glucoside [RHEA:70303]
  beta-D-glucosyl-(1<->1')-N-(15Z-tetracosenoyl)-sphing-4-enine + cholesterol = N-(15Z-tetracosenoyl)-sphing-4-enine + cholesteryl 3-beta-D-glucoside [RHEA:70315]
  a beta-D-xylosyl-(1<->1')-N-acylsphing-4-enine + cholesterol = cholesteryl 3-beta-D-xyloside + an N-acylsphing-4-enine [RHEA:70239]
  beta-D-xylosyl-(1<->1')-N-(9Z-octadecenoyl)-sphing-4-enine + cholesterol = cholesteryl 3-beta-D-xyloside + N-(9Z-octadecenoyl)-sphing-4-enine [RHEA:70251]
  beta-D-glucosyl-N-dodecanoylsphing-4-enine + cholesterol = N-dodecanoylsphing-4-enine + cholesteryl 3-beta-D-glucoside [RHEA:70307]
  beta-D-glucosyl-(1<->1)-N-octadecanoylsphing-4-enine + cholesterol = cholesteryl 3-beta-D-glucoside + N-octadecanoylsphing-4-enine [RHEA:70311]
Other members. Genes: Star_1 (EOLROS_R08882, A0A851XEF6), Star_0 (EOLROS_R00452, A0A851XK20)
